MapMan bin: Protein modification > lipidation > Cys-linked prenylation > type-I protein prenyltransferase heterodimer > subunit alpha
Species: Brassica napus
Database: MapMan bin assignment (PLAZA 5.0)
Identifier: 18.3.2.1.1
Parent bin: Protein modification > lipidation > Cys-linked prenylation > type-I protein prenyltransferase heterodimer

Genes assigned to this bin (3):
- A01p22030
- A05p02150
- C01p27420
